Fatty acid biosynthesis in unclassified Ruminococcaceae (metagenomic species pangenome msp_1177)
Subsystem of Gut microbiome atlas model msp_1177, a genome-scale metabolic model of unclassified Ruminococcaceae (metagenomic species pangenome msp_1177). It holds 34 reactions.
The model file names no subsystems; reactions are grouped by the subsystem or pathway that their identifiers have in BiGG, VMH, KEGG or MetaCyc, so a group may be only a fragment of its pathway.

1. Acetyl-CoA:carbon-dioxide ligase (ADP-forming) (rxn00533), EC 6.4.1.2
   ATP + Acetyl-CoA + H2CO3 ⇌ ADP + Phosphate + H+ + Malonyl-CoA  (cytosol)

2. malonyl-ACP:[acyl-carrier-protein] transferase (rxn05465), EC 2.3.1.0, 2.3.1.39, 2.3.1.85, 2.3.1.86
   Malonyl-CoA + ACP ⇌ CoA + Malonyl-acyl-carrierprotein-  (cytosol)

3. Octanoyl-[acyl-carrier protein]:malonyl-[acyl-carrier-protein] (rxn05343), EC 2.3.1.41, 2.3.1.85, 2.3.1.86, 2.3.1.179, 2.3.1.180
   H+ + Octanoyl-ACP + Malonyl-acyl-carrierprotein- → CO2 + 3-oxodecanoyl-acp + ACP  (cytosol)

4. (3R)-3-Hydroxydecanoyl-[acyl-carrier-protein]:NADP+ oxidoreductase (rxn05338), EC 1.1.1.100, 2.3.1.85, 2.3.1.86
   NADPH + H+ + 3-oxodecanoyl-acp → NADP + (R)-3-Hydroxydecanoyl-[acyl-carrier protein]  (cytosol)

5. (3R)-3-Hydroxybutanoyl-[acyl-carrier-protein] hydro-lyase (rxn05333), EC 2.3.1.85, 2.3.1.86, 4.2.1.58, 4.2.1.60, 4.2.1.61
   (R)-3-Hydroxydecanoyl-[acyl-carrier protein] ⇌ H2O + (2E)-Decenoyl-[acp]  (cytosol)

6. Decanoyl-[acyl-carrier protein]:malonyl-CoA (rxn05327), EC 1.3.1.9, 2.3.1.86
   NADH + H+ + (2E)-Decenoyl-[acp] → NAD + Decanoyl-ACP  (cytosol)

7. Decanoyl-[acyl-carrier protein]:malonyl-[acyl-carrier-protein] (rxn05348), EC 2.3.1.41, 2.3.1.85, 2.3.1.86, 2.3.1.179, 2.3.1.180
   H+ + Decanoyl-ACP + Malonyl-acyl-carrierprotein- → CO2 + 3-oxododecanoyl-acp + ACP  (cytosol)

8. (3R)-3-Hydroxydodecanoyl-[acyl-carrier-protein]:NADP+ oxidoreductase (rxn05340), EC 1.1.1.100, 2.3.1.85, 2.3.1.86
   NADPH + H+ + 3-oxododecanoyl-acp → NADP + D-3-Hydroxydodecanoyl-[acp]  (cytosol)

9. (3R)-3-Hydroxybutanoyl-[acyl-carrier-protein] hydro-lyase (rxn05331), EC 2.3.1.85, 2.3.1.86, 4.2.1.58, 4.2.1.60, 4.2.1.61
   D-3-Hydroxydodecanoyl-[acp] ⇌ H2O + (2E)-Dodecenoyl-[acp]  (cytosol)

10. Dodecanoyl-[acyl-carrier protein]:malonyl-CoA (rxn05324), EC 1.3.1.9, 2.3.1.86
   NADH + H+ + (2E)-Dodecenoyl-[acp] → NAD + Dodecanoyl-ACP  (cytosol)

11. dodecanoyl-[acyl-carrier-protein]:malonyl-[acyl-carrier-protein] (rxn05345), EC 2.3.1.41, 2.3.1.85, 2.3.1.86, 2.3.1.179, 2.3.1.180
   H+ + Dodecanoyl-ACP + Malonyl-acyl-carrierprotein- → CO2 + 3-oxotetradecanoyl-acp + ACP  (cytosol)

12. (3R)-3-Hydroxytetradecanoyl-[acyl-carrier-protein]:NADP+ (rxn05342), EC 1.1.1.100, 2.3.1.85, 2.3.1.86
   NADPH + H+ + 3-oxotetradecanoyl-acp → NADP + HMA  (cytosol)

13. (3R)-3-Hydroxypalmitoyl-[acyl-carrier-protein] hydro-lyase (rxn05335), EC 2.3.1.85, 2.3.1.86, 4.2.1.61
   HMA ⇌ H2O + (2E)-Tetradecenoyl-[acp]  (cytosol)

14. Tetradecanoyl-[acyl-carrier protein]:malonyl-CoA (rxn05323), EC 1.3.1.9, 2.3.1.86
   NADH + H+ + (2E)-Tetradecenoyl-[acp] → NAD + Myristoyl-ACP  (cytosol)

15. Tetradecanoyl-[acyl-carrier protein]:malonyl-[acyl-carrier-protein] (rxn05344), EC 2.3.1.41, 2.3.1.85, 2.3.1.86, 2.3.1.179, 2.3.1.180
   H+ + Myristoyl-ACP + Malonyl-acyl-carrierprotein- → CO2 + 3-oxohexadecanoyl-acp + ACP  (cytosol)

16. (3R)-3-Hydroxypalmitoyl-[acyl-carrier-protein]:NADP+ oxidoreductase (rxn05336), EC 1.1.1.100, 2.3.1.85, 2.3.1.86
   NADPH + H+ + 3-oxohexadecanoyl-acp → NADP + R-3-hydroxypalmitoyl-acyl-carrierprotein-  (cytosol)

17. (3R)-3-Hydroxypalmitoyl-[acyl-carrier-protein] hydro-lyase (rxn05332), EC 2.3.1.85, 2.3.1.86, 4.2.1.61
   R-3-hydroxypalmitoyl-acyl-carrierprotein- ⇌ H2O + (2E)-Hexadecenoyl-[acp]  (cytosol)

18. Hexadecanoyl-[acyl-carrier protein]:malonyl-CoA (rxn05328), EC 1.3.1.9, 2.3.1.86
   NADH + H+ + (2E)-Hexadecenoyl-[acp] → NAD + hexadecanoyl-acp  (cytosol)

19. butyryl-[acyl-carrier protein]:malonyl-[acyl-carrier-protein] (rxn05346), EC 2.3.1.41, 2.3.1.85, 2.3.1.86, 2.3.1.179, 2.3.1.180
   H+ + Butyryl-ACP + Malonyl-acyl-carrierprotein- → CO2 + 3-Oxohexanoyl-[acp] + ACP  (cytosol)

20. (3R)-3-Hydroxyhexanoyl-[acyl-carrier-protein]:NADP+ oxidoreductase (rxn05337), EC 1.1.1.100, 2.3.1.85, 2.3.1.86
   NADPH + H+ + 3-Oxohexanoyl-[acp] → NADP + D-3-Hydroxyhexanoyl-[acp]  (cytosol)

21. (3R)-3-Hydroxybutanoyl-[acyl-carrier-protein] hydro-lyase (rxn05330), EC 2.3.1.85, 2.3.1.86, 4.2.1.58
   D-3-Hydroxyhexanoyl-[acp] ⇌ H2O + (2E)-Hexenoyl-[acp]  (cytosol)

22. Hexanoyl-[acyl-carrier protein]:malonyl-CoA (rxn05326), EC 1.3.1.9, 2.3.1.86
   NADH + H+ + (2E)-Hexenoyl-[acp] → NAD + Hexanoyl-ACP  (cytosol)

23. hexanoyl-[acyl-carrier protein]:malonyl-[acyl-carrier-protein] (rxn05350), EC 2.3.1.41, 2.3.1.85, 2.3.1.86, 2.3.1.179, 2.3.1.180
   H+ + Hexanoyl-ACP + Malonyl-acyl-carrierprotein- → CO2 + 3-oxooctanoyl-acp + ACP  (cytosol)

24. (3R)-3-Hydroxyoctanoyl-[acyl-carrier-protein]:NADP+ oxidoreductase (rxn05341), EC 1.1.1.100, 2.3.1.85, 2.3.1.86
   NADPH + H+ + 3-oxooctanoyl-acp → NADP + (R)-3-Hydroxyoctanoyl-[acyl-carrier protein]  (cytosol)

25. (3R)-3-Hydroxybutanoyl-[acyl-carrier-protein] hydro-lyase (rxn05334), EC 2.3.1.85, 2.3.1.86, 4.2.1.58, 4.2.1.59, 4.2.1.61
   (R)-3-Hydroxyoctanoyl-[acyl-carrier protein] ⇌ H2O + (2E)-Octenoyl-[acp]  (cytosol)

26. Octanoyl-[acyl-carrier protein]:malonyl-CoA (rxn05325), EC 1.3.1.9, 2.3.1.86
   NADH + H+ + (2E)-Octenoyl-[acp] → NAD + Octanoyl-ACP  (cytosol)

27. Acyl-[acyl-carrier-protein]:malonyl-[acyl-carrier-protein] (rxn05347), EC 2.3.1.41, 2.3.1.85, 2.3.1.86, 2.3.1.179, 2.3.1.180
   H+ + Malonyl-acyl-carrierprotein- + Acetyl-ACP → CO2 + Acetoacetyl-ACP + ACP  (cytosol)

28. (3R)-3-Hydroxybutanoyl-[acyl-carrier protein]:NADP+ oxidoreductase (rxn05339), EC 1.1.1.100, 2.3.1.85, 2.3.1.86
   NADP + (R)-3-Hydroxybutanoyl-[acyl-carrier protein] ⇌ NADPH + H+ + Acetoacetyl-ACP  (cytosol)

29. Palmitate:CoA ligase (AMP-forming) (rxn00947), EC 6.2.1.3
   ATP + CoA + H+ + Palmitate → PPi + AMP + Palmitoyl-CoA  (cytosol)

30. (3R)-3-Hydroxybutanoyl-[acyl-carrier-protein] hydro-lyase (rxn05329), EC 4.2.1.58
   (R)-3-Hydroxybutanoyl-[acyl-carrier protein] ⇌ H2O + But-2-enoyl-[acyl-carrier protein]  (cytosol)

31. Butyryl-[acyl-carrier protein]:malonyl-CoA (rxn05322), EC 1.3.1.9, 2.3.1.86
   NADH + H+ + But-2-enoyl-[acyl-carrier protein] → NAD + Butyryl-ACP  (cytosol)

32. 3oxoacyl-acp reductase (c18:0) (rxn07577), EC 1.1.1.100
   NADPH + H+ + 3-Oxostearoyl-[acp] → NADP + 3-Hydroxystearoyl-[acp]  (cytosol)

33. 3hydroxyacyl-acp dehydratase (c18:0) (rxn07578), EC 4.2.1.-
   H2O + (2E)-Octadecenoyl-[acp] → 3-Hydroxystearoyl-[acp]  (cytosol)

34. rxn07579, EC 1.3.1.-
   NADH + H+ + (2E)-Octadecenoyl-[acp] → NAD + Stearoyl-[acyl-carrier protein]  (cytosol)